Sulfate assimilation in Electrophorus electricus

Class: Sulfur metabolism. Proteins placed by automatic annotation (unreviewed entries).

Other members. Genes: papss2b (A0A4W4F927), PAPSS1 (A0A4W4GZ53)
